Organism: Lupinus albus
Source: MapMan bin assignment (PLAZA 5.0)

Genes assigned to this bin (3):
- Lalb_Chr06g0173451
- Lalb_Chr20g0110481
- Lalb_Chr21g0316481

MapMan bin: Cell wall organisation > cellulose > cellulose synthase complex (CSC) > CSC assembly > regulatory protein (STELLO)
Identifier: 21.1.1.2.1
Parent bin: Cell wall organisation > cellulose > cellulose synthase complex (CSC) > CSC assembly
